Photosystem I in Halosegnis sp. DT85

Genome GCF_029338355.1 (Euryarchaeota); 1 of 17 orthologous groups present.

- Ycf3, Photosystem I assembly protein Ycf3, contains TPR repeats (COG5713): P2T37_RS04135 (WP_276235509.1, 1093 aa)
Not found in this genome: PsaA (COG5701), PsaB (COG5702), PsaC (COG5703), PsaD (COG5704), PsaE (COG5705), PsaF (COG5706), PsaI (COG5707), PsaJ (COG5708), PsaK (COG5709), PsaL (COG5710), PsaM (COG5711), Ycf4 (COG5712), Ycf37 (COG5714), Ycf33 (COG5715), LHCA5 (COG5743), PsaX (COG5745)
